One subsystem of EMBL GEMs Pontibacillus halophilus JSM 076056 DSM 19796, a genome-scale metabolic model of Pontibacillus halophilus JSM 076056 DSM 19796: 4 reactions and 3 genes.
The model file names no subsystems; reactions are grouped by the subsystem or pathway that their identifiers have in BiGG, VMH, KEGG or MetaCyc, so a group may be only a fragment of its pathway.

reaction | equation | compartment | EC | gene rule | PMID
DCMP deaminase | DCMP + H+ + H2O <-> DUMP + Ammonium | cytosol | 3.5.4.12 | WP_026802139.1 | -
Pyrimidine-nucleoside phosphorylase (cytosine) | Cytosine + Alpha-D-Ribose 1-phosphate -> Cytidine + Phosphate | cytosol | 2.4.2.2 | WP_026799587.1 | -
ITP:cytidine 5'-phosphotransferase | Cytidine + ITP -> CMP + H+ + IDP | cytosol | 2.7.1.48 | WP_026802118.1 | -
Uridine kinase (ITP:Uridine) | ITP + Uridine -> H+ + IDP + UMP | cytosol | 2.7.1.48 | WP_026802118.1 | -

Genes: WP_026802139.1, WP_026802118.1, WP_026799587.1

Subsystem: Pyrimidine metabolism